Path2Models BMID000000141635: Glycosaminoglycan biosynthesis - heparan sulfate / heparin
Organism: Strongylocentrotus purpuratus
9 reactions and 7 genes.
The model assigns no subsystems; reactions are grouped by the KEGG pathway of their KEGG reaction, so a group may be only a fragment of its pathway. Arrows are two-way because the pipeline did not curate directions.

1. MNXR59976_i, EC 2.4.1.225
   UDP + MNXM9333 <=> alpha-N-Acetyl-D-glucosaminyl-(1->4)-beta-D-glucuronosyl-(1->3)-beta-D-galactosyl-(1->3)-beta-D-galactosyl-(1->4)-beta-D-xylosylproteoglycan + UDP-alpha-D-glucuronate(3-)  (intracellular)
   Genes: LOC100893938 or ext1
   KEGG R05935

2. UDP-N-acetyl-D-glucosamine:beta-D-glucuronosyl-(1->3)-beta-D-galactosyl-(1->3)-beta-D-galactosyl-(1->4)-beta-D-xylosyl-proteoglycan (MNXR59971_i), EC 2.4.1.223
   H(+) + UDP + alpha-N-Acetyl-D-glucosaminyl-(1->4)-beta-D-glucuronosyl-(1->3)-beta-D-galactosyl-(1->3)-beta-D-galactosyl-(1->4)-beta-D-xylosylproteoglycan <=> UDP-N-acetyl-alpha-D-glucosamine(2-) + 3-beta-D-Glucuronosyl-3-beta-D-galactosyl-4-beta-D-galactosyl-O-beta-D-xylosylprotein  (intracellular)
   Genes: extl3
   KEGG R05930, R07397

3. UDPglucuronate:3-beta-D-galactosyl-4-beta-D-galactosyl-O-beta-D-xylosylprotein D-glucuronosyltransferase (MNXR56699_i), EC 2.4.1.135
   UDP + 3-beta-D-Glucuronosyl-3-beta-D-galactosyl-4-beta-D-galactosyl-O-beta-D-xylosylprotein <=> 3-beta-D-Galactosyl-4-beta-D-galactosyl-O-beta-D-xylosylprotein + UDP-alpha-D-glucuronate(3-)  (intracellular)
   Genes: LOC579023
   KEGG R04607, R05928

4. MNXR59969_i, EC 2.4.1.134
   UDP + 3-beta-D-Galactosyl-4-beta-D-galactosyl-O-beta-D-xylosylprotein <=> UDP-alpha-D-galactose + MNXM9277  (intracellular)
   Genes: LOC753784
   KEGG R05927

5. MNXR59968_i, EC 2.4.1.133
   UDP + MNXM9277 <=> UDP-alpha-D-galactose + D-Xylosylprotein  (intracellular)
   Genes: 100893036
   KEGG R05926

6. MNXR59967_i, EC 2.4.2.26
   H(+) + UDP + D-Xylosylprotein <=> UDP-alpha-D-xylose + Protein serine  (intracellular)
   Genes: LOC585774
   KEGG R05925

7. MNXR61388_i, EC 2.4.1.225
   UDP + MNXM97345 <=> MNXM13392 + UDP-alpha-D-glucuronate(3-)  (intracellular)
   Genes: LOC100893938 or ext1
   KEGG R10138

8. MNXR59977_i, EC 2.4.1.224
   UDP-N-acetyl-alpha-D-glucosamine(2-) + MNXM9333 <=> MNXM13392 + UDP  (intracellular)
   Genes: extl3
   KEGG R05936

9. MNXR61389_i, EC 2.4.1.224
   UDP + MNXM97623 <=> UDP-N-acetyl-alpha-D-glucosamine(2-) + MNXM97345  (intracellular)
   Genes: LOC100893938 or ext1
   KEGG R10139

Genes: LOC579023, LOC585774, 100893036, LOC753784, extl3, LOC100893938, ext1